Disease: Oropharyngeal Neoplasms
Species: Mus musculus
Database: Rat Genome Database disease ontology annotations
Description: Tumors or cancer of the OROPHARYNX.
Identifier: DOID:9000906
Synonyms: Oropharyngeal Neoplasm; oropharynx neoplasm; oropharynx neoplasms
Parent terms: is a Pharyngeal Neoplasms
Child terms with annotated genes: oropharynx cancer (118); Cutaneous Telangiectasia and Cancer Syndrome, Familial (1); Tonsillar Neoplasms (116)
Evidence codes: ISO sequence orthology

Genes annotated directly (5):
- H2-Aa (histocompatibility 2, class II antigen A, alpha): ISO from CTD PMID:27749845
- H2-Ab1 (histocompatibility 2, class II antigen A, beta 1): ISO from CTD PMID:27749845
- Ndrg1 (N-myc downstream regulated gene 1): ISO from CTD PMID:22972152
- Trp53 (transformation related protein 53): disease progression, ISO PMID:11072161
- H2-Eb1 (histocompatibility 2, class II antigen E beta): ISO from CTD PMID:27749845

Further genes annotated to more specific terms (117):
- Aqp1 (aquaporin 1)
- Arid1a (AT-rich interaction domain 1A)
- Arid2 (AT-rich interaction domain 2)
- Arid4b (AT-rich interaction domain 4B)
- Arid5b (AT-rich interaction domain 5B)
- Aspm (abnormal spindle microtubule assembly)
- Atm (ataxia telangiectasia mutated)
- Atr (ataxia telangiectasia and Rad3 related)
- Atrx (ATRX, chromatin remodeler)
- Bap1 (Brca1 associated protein 1)
- Bcl11a (BCL11 transcription factor A)
- Bcor (BCL6 interacting corepressor)
- Bcorl1 (BCL6 co-repressor-like 1)
- Brca1 (breast cancer 1, early onset)
- Brd1 (bromodomain containing 1)
- Ccnd1 (cyclin D1)
- Cdh1 (cadherin 1)
- Cmtr2 (cap methyltransferase 2)
- Cntn6 (contactin 6)
- Crebbp (CREB binding protein)
- Cxcl15 (C-X-C motif chemokine ligand 15)
- Dapk1 (death associated protein kinase 1)
- Dtl (denticleless E3 ubiquitin protein ligase)
- Dtx4 (deltex 4, E3 ubiquitin ligase)
- Efhd1 (EF hand domain containing 1)
- En1 (engrailed 1)
- Ep300 (E1A binding protein p300)
- Erbin (Erbb2 interacting protein)
- Ern1 (endoplasmic reticulum to nucleus signalling 1)
- Espl1 (extra spindle pole bodies 1, separase)
- Fanca (Fanconi anemia, complementation group A)
- Fancm (Fanconi anemia, complementation group M)
- Fat1 (FAT atypical cadherin 1)
- Fbxw7 (F-box and WD-40 domain protein 7)
- Fgf16 (fibroblast growth factor 16)
- Fgfr2 (fibroblast growth factor receptor 2)
- Fgfr3 (fibroblast growth factor receptor 3)
- Fgfr4 (fibroblast growth factor receptor 4)
- Foxo3 (forkhead box O3)
- Foxp2 (forkhead box P2)
- Gas2 (growth arrest specific 2)
- Gas6 (growth arrest specific 6)
- Gins2 (GINS complex subunit 2)
- Gucy1a1 (guanylate cyclase 1, soluble, alpha 1)
- H1f4 (H1.4 linker histone, cluster member)
- H2ac8 (H2A clustered histone 8)
- Hnf1a (HNF1 homeobox A)
- Homer3 (homer scaffolding protein 3)
- Hras (Hras proto-oncogene, GTPase)
- Idh1 (isocitrate dehydrogenase 1 (NADP+), soluble)
- Igfbp2 (insulin-like growth factor binding protein 2)
- Il17rd (interleukin 17 receptor D)
- Insrr (insulin receptor-related receptor)
- Irx4 (Iroquois homeobox 4)
- Isyna1 (myo-inositol 1-phosphate synthase A1)
- Itgb4 (integrin beta 4)
- Jag1 (jagged 1)
- Jak3 (Janus kinase 3)
- Jmjd1c (jumonji domain containing 1C)
- Kansl1 (KAT8 regulatory NSL complex subunit 1)
- Kat6a (K(lysine) acetyltransferase 6A)
- Kdm6a (lysine (K)-specific demethylase 6A)
- Kdm6b (KDM1 lysine (K)-specific demethylase 6B)
- Kmt2c (lysine (K)-specific methyltransferase 2C)
- Krt15 (keratin 15)
- Krt5 (keratin 5)
- Magi1 (membrane associated guanylate kinase, WW and PDZ domain containing 1)
- Magi2 (membrane associated guanylate kinase, WW and PDZ domain containing 2)
- Maml3 (mastermind like transcriptional coactivator 3)
- Map2k2 (mitogen-activated protein kinase kinase 2)
- Marcks (myristoylated alanine rich protein kinase C substrate)
- Mark2 (MAP/microtubule affinity regulating kinase 2)
- Mecom (MDS1 and EVI1 complex locus)
- Mga (MAX gene associated)
- Mier2 (MIER family member 2)
- Mir155 (microRNA 155)
- Mlc1 (megalencephalic leukoencephalopathy with subcortical cysts 1 homolog (human))
- Morf4l1 (mortality factor 4 like 1)
- Mtus1 (mitochondrial tumor suppressor 1)
- Myb (Myb proto-oncogene, transcription factor)
- Mybl1 (Myb proto-oncogene like 1)
- Mycbp (MYC binding protein)
- Mycn (Mycn proto-oncogene, bHLH transcription factor)
- Neto2 (neuropilin (NRP) and tolloid (TLL)-like 2)
- Nfib (nuclear factor I/B)
- Notch1 (notch 1)
- Nsd1 (nuclear receptor-binding SET-domain protein 1)
- Ntrk3 (neurotrophic tyrosine kinase, receptor, type 3)
- Pcsk1n (proprotein convertase subtilisin/kexin type 1 inhibitor)
- Pdzk1 (PDZ domain containing 1)
- Pik3ca (phosphatidylinositol-4,5-bisphosphate 3-kinase catalytic subunit alpha)
- Prkdc (protein kinase, DNA activated, catalytic polypeptide)
- Pten (phosphatase and tensin homolog)
- Pygb (brain glycogen phosphorylase)
- Rbfox2 (RNA binding protein, fox-1 homolog (C. elegans) 2)
- Serpinf1 (serine (or cysteine) peptidase inhibitor, clade F, member 1)
- Setd2 (SET domain containing 2)
- Slc24a3 (solute carrier family 24 (sodium/potassium/calcium exchanger), member 3)
- Slc3a2 (solute carrier family 3 (activators of dibasic and neutral amino acid transport), member 2)
- Slc7a5 (solute carrier family 7 (cationic amino acid transporter, y+ system), member 5)
- Smarca2 (SWI/SNF related BAF chromatin remodeling complex subunit ATPase 2)
- Smarcb1 (SWI/SNF related BAF chromatin remodeling complex subunit B1)
- Smarce1 (SWI/SNF related BAF chromatin remodeling complex subunit E1)
- Smc1a (structural maintenance of chromosomes 1A)
- Son (Son DNA binding protein)
- Sox11 (SRY (sex determining region Y)-box 11)
- Sox4 (SRY (sex determining region Y)-box 4)
- Srcap (Snf2-related CREBBP activator protein)
- St3gal4 (ST3 beta-galactoside alpha-2,3-sialyltransferase 4)
- Stat3 (signal transducer and activator of transcription 3)
- Tlk1 (tousled-like kinase 1)
- Top2a (topoisomerase (DNA) II alpha)
- Uchl1 (ubiquitin carboxy-terminal hydrolase L1)
- Uhrf1 (ubiquitin-like, containing PHD and RING finger domains, 1)
- Vcan (versican)
- Wnt5b (WNT family member 5B)
- Xrn2 (5'-3' exoribonuclease 2)
